Reactions with no subsystem in Tardiphaga robiniae Vaf 07
Subsystem of EMBL GEMs Tardiphaga robiniae Vaf 07, a genome-scale metabolic model of Tardiphaga robiniae Vaf 07. It holds 16 reactions and 13 genes.

- Acetaldehyde + H+ + NADPH => Ethanol + NADP+ in the cytosol. Alcohol dehydrogenase (ethanol, NADP) (EC 1.1.1.71), encoded by WP_068734367.1.
- Arsenate + Reduced thioredoxin => Arsenite + H2O + Oxidized thioredoxin in the cytosol. Arsenate reductase (thioredoxin) (EC 1.20.4.4), encoded by WP_068734774.1.
- (S)-3-Hydroxydodecanoyl-CoA <=> H2O + Trans Dodec 2 enoyl CoA in the cytosol. 3 hydroxyacyl CoA dehydratase  3 hydroxydodecanoyl CoA, encoded by WP_068729461.1 or WP_068732199.1.
- Glutaredoxin (oxidized) + 2 Reduced glutathione => Glutaredoxin (reduced) + Oxidized glutathione in the cytosol. Glutaredoxin reductase (EC 1.8.4.2), encoded by WP_068729362.1 or WP_068736311.1.
- 2 Reduced glutathione + S-Sulfo-L-cysteine <=> L-Cysteine + Oxidized glutathione + H+ + Sulfite in the cytosol. SCYSSL, no gene assigned.
- 0.000215957 10-Formyltetrahydrofolate + 0.497466 L-Alanine + 0.000215957 S-Adenosyl-L-methionine + 0.286451 L-Arginine + 0.233442 L-Asparagine + 0.233442 L-Aspartate + 52.4155 ATP + 0.00504062 Calcium + 0.00504062 Chloride + 0.000557809 CoA + 9.68419e-05 Co2+ + 0.129292 CTP + 0.000686609 Cu2+ + 0.0886878 L-Cysteine + 0.0253397 DATP + 0.0261638 DCTP + 0.0261638 DGTP + 0.0253397 DTTP + 0.000215957 FAD + 0.00650293 Fe2+ + 0.00756142 Fe3+ + 0.254849 L-Glutamine + 0.254849 L-Glutamate + 0.59329 Glycine + 0.208303 GTP + 47.0666 H2O + 0.0917461 L-Histidine + 0.281354 L-Isoleucine + 0.189029 Potassium + 0.436303 L-Leucine + 0.332324 L-Lysine + 0.148832 L-Methionine + 0.00840103 Magnesium + 0.000215957 5,10-Methylenetetrahydrofolate + 0.000669178 Mn2+ + 9.68419e-05 Menaquinol 8 + 0.00177318 NAD+ + 0.000432883 NADP+ + 0.179414 L-Phenylalanine + 0.214074 L-Proline + 0.000215957 Pyridoxal 5'-phosphate + 0.000215957 Riboflavin + 0.208977 L-Serine + 0.004201 Sulfate + 0.000215957 5,6,7,8-Tetrahydrofolate + 0.000215957 Thiamine diphosphate + 0.245675 L-Threonine + 0.0550478 L-Tryptophan + 0.133541 L-Tyrosine + 0.0968419 Undecaprenyl-diphospho-N-acetylmuramoyl-(N-acetylglucosamine)-L-ala-D-glu-meso-2,6-diaminopimeloyl-D-ala-D-ala + 0.139553 UTP + 0.409798 L-Valine + 0.000330231 Zinc => 52.2462 ADP + 52.2462 H+ + 52.242 Phosphate + 0.749462 Diphosphate in the cytosol. Biomass reaction, no gene assigned.
- 3-Oxohexanoyl-CoA + CoA => Acetyl-CoA + Butanoyl-CoA in the cytosol. 3-ketoacyl-CoA thiolase (EC 2.3.1.9), encoded by WP_068730747.1 or WP_068733712.1 or WP_068734981.1.
- Acetoacetyl-CoA + Acetyl-CoA + H2O => CoA + H+ + Hydroxymethylglutaryl CoA in the cytosol. Hydroxymethylglutaryl CoA synthase (ir) (EC 2.3.3.10), no gene assigned.
- 3-Oxooctanoyl-CoA + CoA => Acetyl-CoA + Hexanoyl-CoA (n-C6:0CoA) in the cytosol. 3-ketoacyl-CoA thiolase (EC 2.3.1.9), encoded by WP_068733712.1 or WP_068734981.1.
- 3-Oxodecanoyl-CoA + CoA => Acetyl-CoA + Octanoyl-CoA (n-C8:0CoA) in the cytosol. 3-ketoacyl-CoA thiolase (EC 2.3.1.9), encoded by WP_068733712.1 or WP_068734981.1.
- 3-Oxododecanoyl-CoA + CoA => Acetyl-CoA + Decanoyl-CoA (n-C10:0CoA) in the cytosol. 3-ketoacyl-CoA thiolase (EC 2.3.1.9), encoded by WP_068733712.1 or WP_068734981.1.
- 3-Oxotetradecanoyl-CoA + CoA => Acetyl-CoA + Dodecanoyl-CoA (n-C12:0CoA) in the cytosol. 3-ketoacyl-CoA thiolase (EC 2.3.1.9), encoded by WP_068733712.1 or WP_068734981.1.
- 3-Oxohexadecanoyl-CoA + CoA => Acetyl-CoA + Tetradecanoyl-CoA (n-C14:0CoA) in the cytosol. 3-ketoacyl-CoA thiolase (EC 2.3.1.9), encoded by WP_068733712.1 or WP_068734981.1.
- H+ + NADH + O2 => Hydrogen peroxide + NAD+ in the cytosol. NADH oxidase (EC 1.6.3.3), encoded by WP_068728780.1 and WP_068735512.1.
- 3-Phospho-D-glyceroyl phosphate + ADP <=> 3-Phospho-D-glycerate + ATP in the cytosol. Phosphoglycerate kinase, encoded by WP_068735162.1.
- L-Glutamate + N-Succinyl-2-L-amino-6-oxoheptanedioate => 2-Oxoglutarate + N-Succinyl-LL-2,6-diaminoheptanedioate in the cytosol. Succinyldiaminopimelate transaminase (EC 2.6.1.17), encoded by WP_068737595.1.

Genes: WP_068734367.1, WP_068734774.1, WP_068729461.1, WP_068732199.1, WP_068729362.1, WP_068736311.1, WP_068730747.1, WP_068733712.1, WP_068734981.1, WP_068728780.1, WP_068735512.1, WP_068735162.1, WP_068737595.1